Organism: Cereibacter ovatus. Proteins placed by automatic annotation (unreviewed entries).

Sub-pathway: L-threonine from L-aspartate
Step 1 of 5: aspartate kinase (EC 2.7.2.4). Genes: SAMN05878503_10393 (A0A285CPW8)
  L-aspartate + ATP = 4-phospho-L-aspartate + ADP [RHEA:23776]
Step 2 of 5: aspartate-semialdehyde dehydrogenase (EC 1.2.1.11). Genes: asd (SAMN05878503_104140, A0A285CRE9)
  L-aspartate 4-semialdehyde + phosphate + NADP(+) = 4-phospho-L-aspartate + NADPH + H(+) [RHEA:24284]
Step 5 of 5: threonine synthase (EC 4.2.3.1). Genes: SAMN05878503_11817 (A0A285D3T0)
  O-phospho-L-homoserine + H2O = L-threonine + phosphate [RHEA:10840]

Not placed at a step:
Other members. Genes: SAMN05878503_103261 (A0A285CP21)

Pathway: L-threonine biosynthesis (amino-acid biosynthesis) in Cereibacter ovatus.
